Lipoprotein biosynthesis (N-acyl transfer) in Blastococcus aurantiacus

Class: Protein modification. Proteins placed by automatic annotation (unreviewed entries).

Member: apolipoprotein N-acyltransferase (EC 2.3.1.269). Genes: lnt (SAMN05660662_0219, A0A1G7RA03), lnt (SAMN05660662_0283, A0A1G7RFW1)
  N-terminal S-1,2-diacyl-sn-glyceryl-L-cysteinyl-[lipoprotein] + a glycerophospholipid = N-acyl-S-1,2-diacyl-sn-glyceryl-L-cysteinyl-[lipoprotein] + a 2-acyl-sn-glycero-3-phospholipid + H(+) [RHEA:48228]
